Cellulose degradation in Antrodiella citrinella

Class: Glycan metabolism. Proteins placed by automatic annotation (unreviewed entries).

Other members. Genes: EUX98_g6566 (A0A4S4MPH4)
